Chlorella Ohadii GEM (fayazsoleymani/c_ohadii_GEM): tetrahydrofolate salvage from 5,10-methenyltetrahydrofolate
Organism: Chlorella ohadii
3 reactions and 4 genes.

1. phosphoribosylglycinamide formyltransferase (GART-RXN), EC 2.1.2.2
   N1-(5-phospho-beta-D-ribosyl)glycinamide + FORMYL-THF-GLU-N => H+ + THF-GLU-N + N2-formyl-N1-(5-phospho-beta-D-ribosyl)glycinamide  (mitochondrion)
   Genes: KAI7843268.1

2. methenyltetrahydrofolate cyclohydrolase;methenyl tetrahydrofolate cyclohydrolase;5,10-methenyl-tetrahydropteroyl-[gamma-Glu] 5-hydrolase (decyclizing);5,10-methenyltetrahydrofolate 5-hydrolase (decyclizing) (dRXN_METHENYLTHFCYCLOHYDRO-RXN_CYTOPLASM)
   H+ + FORMYL-THF-GLU-N => 5-10-METHENYL-THF-GLU-N + H2O  (cytoplasm)
   Genes: KAI7838192.1 and KAI7845704.1

3. methenyltetrahydrofolate cyclohydrolase;methenyl tetrahydrofolate cyclohydrolase;5,10-methenyl-tetrahydropteroyl-[gamma-Glu] 5-hydrolase (decyclizing);5,10-methenyltetrahydrofolate 5-hydrolase (decyclizing)_mitochondrion (dRXN_METHENYLTHFCYCLOHYDRO-RXN_MITOCHONDRION)
   FORMYL-THF-GLU-N + H+ => H2O + 5-10-METHENYL-THF-GLU-N  (mitochondrion)
   Genes: KAI7845206.1

Genes: KAI7843268.1, KAI7838192.1, KAI7845704.1, KAI7845206.1